One subsystem of Path2Models BMID000000142229, a genome-scale metabolic model of Marinobacter sp. BSs20148: 33 reactions and 16 genes.
The model assigns no subsystems; reactions are grouped by the KEGG pathway of their KEGG reaction, so a group may be only a fragment of its pathway. Arrows are two-way because the pipeline did not curate directions.

reaction | equation | compartment | EC | gene rule | PMID
Palmitoyl-CoA:oxygen 2-oxidoreductase | H(+) + palmitoyl-CoA + FAD <-> H(+) + FADH2 + (E)-hexadec-2-enoyl-CoA | intracellular | 1.3.3.6, 1.3.8.7, 1.3.8.8, 1.3.8.9, 1.3.99.-, 1.3.99.13, 1.3.99.3 | MRBBS_3603 or MRBBS_3712 | -
(S)-3-Hydroxyhexadecanoyl-CoA hydro-lyase | H2O + (E)-hexadec-2-enoyl-CoA <-> (S)-3-hydroxypalmitoyl-CoA | intracellular | 4.2.1.17, 4.2.1.74 | MRBBS_1699 or MRBBS_3293 | -
(S)-3-Hydroxyhexadecanoyl-CoA:NAD+ oxidoreductase | H(+) + NADH(2-) + 3-oxopalmitoyl-CoA(4-) <-> NAD(+) + (S)-3-hydroxypalmitoyl-CoA | intracellular | 1.1.1.211, 1.1.1.35 | MRBBS_1699 or MRBBS_3168 | -
(S)-3-Hydroxybutanoyl-CoA:NAD+ oxidoreductase | H(+) + NADH(2-) + acetoacetyl-CoA(4-) <-> (S)-3-hydroxybutanoyl-CoA(4-) + NAD(+) | intracellular | 1.1.1.157, 1.1.1.211, 1.1.1.35 | MRBBS_1699 or MRBBS_3168 or MRBBS_3295 | -
(S)-3-Hydroxybutanoyl-CoA hydro-lyase | H2O + crotonoyl-CoA(4-) <-> (S)-3-hydroxybutanoyl-CoA(4-) | intracellular | 4.2.1.-, 4.2.1.116, 4.2.1.17, 4.2.1.55 | MRBBS_1699 or MRBBS_3293 | -
(S)-3-Hydroxybutanoyl-CoA 3-epimerase | (R)-3-hydroxybutanoyl-CoA(4-) <-> (S)-3-hydroxybutanoyl-CoA(4-) | intracellular | 5.1.2.3 | MRBBS_1699 | -
(S)-hydroxyhexanoyl-CoA:NAD+ oxidoreductase | H(+) + NADH(2-) + 3-oxohexanoyl-CoA <-> (S)-3-hydroxyhexanoyl-CoA + NAD(+) | intracellular | 1.1.1.211, 1.1.1.35 | MRBBS_1699 or MRBBS_3168 | -
(S)-Hydroxyhexanoyl-CoA hydro-lyase | H2O + trans-hex-2-enoyl-CoA <-> (S)-3-hydroxyhexanoyl-CoA | intracellular | 4.2.1.-, 4.2.1.17, 4.2.1.74 | MRBBS_1699 or MRBBS_3293 | -
(S)-hydroxyoctanoyl-CoA:NAD+ oxidoreductase | H(+) + NADH(2-) + 3-oxooctanoyl-CoA <-> (S)-3-hydroxyoctanoyl-CoA + NAD(+) | intracellular | 1.1.1.211, 1.1.1.35 | MRBBS_1699 or MRBBS_3168 | -
(S)-Hydroxyoctanoyl-CoA hydro-lyase | H2O + trans-oct-2-enoyl-CoA <-> (S)-3-hydroxyoctanoyl-CoA | intracellular | 4.2.1.17, 4.2.1.74 | MRBBS_1699 or MRBBS_3293 | -
(S)-hydroxydecanoyl-CoA:NAD+ oxidoreductase | H(+) + NADH(2-) + 3-oxodecanoyl-CoA <-> (S)-3-hydroxydecanoyl-CoA + NAD(+) | intracellular | 1.1.1.211, 1.1.1.35 | MRBBS_1699 or MRBBS_3168 | -
(S)-Hydroxydecanoyl-CoA hydro-lyase | H2O + trans-dec-2-enoyl-CoA <-> (S)-3-hydroxydecanoyl-CoA | intracellular | 4.2.1.17, 4.2.1.74 | MRBBS_1699 or MRBBS_3293 | -
rubredoxin:NAD+ oxidoreductase | H(+) + 2 a reduced rubredoxin + NAD(+) <-> NADH(2-) + 2 an oxidized rubredoxin | intracellular | 1.18.1.1, 1.18.1.3, 1.18.1.4 | MRBBS_3587 | -
Alkane,reduced-rubredoxin:oxygen 1-oxidoreductase | A + dioxygen + a reduced rubredoxin <-> H2O + an oxidized rubredoxin + a primary alcohol | intracellular | 1.14.15.3 | MRBBS_1602 | -
Fatty acid,reduced rubredoxin:oxygen oxidoreductase (omega-hydroxylating) | H2O + an oxidized rubredoxin + omega-hydroxy fatty acid <-> dioxygen + a reduced rubredoxin + fatty acid anion | intracellular | 1.14.15.3 | MRBBS_1602 | -
Aldehyde:NAD+ oxidoreductase | H2O + aldehyde + NAD(+) <-> 2 H(+) + NADH(2-) + fatty acid anion | intracellular | 1.2.1.3, 1.2.1.5 | MRBBS_1100 | -
Fatty acid,reduced-flavoprotein:oxygen oxidoreductase (omega-hydroxylating) | H2O + an oxidized flavoprotein + omega-hydroxy fatty acid <-> a reduced flavoprotein + dioxygen + fatty acid anion | intracellular | 1.14.15.3 | MRBBS_1602 | -
(S)-3-hydroxydodecanoyl-CoA:NAD+ oxidoreductase | H(+) + NADH(2-) + 3-oxolauroyl-CoA <-> (S)-3-hydroxylauroyl-CoA + NAD(+) | intracellular | 1.1.1.211, 1.1.1.35 | MRBBS_1699 or MRBBS_3168 | -
(S)-3-Hydroxydodecanoyl-CoA hydro-lyase | H2O + trans-dodec-2-enoyl-CoA(4-) <-> (S)-3-hydroxylauroyl-CoA | intracellular | 4.2.1.17, 4.2.1.74 | MRBBS_1699 or MRBBS_3293 | -
primary_alcohol:NAD+ oxidoreductase | H(+) + NADH(2-) + aldehyde <-> NAD(+) + a primary alcohol | intracellular | 1.1.1.1, 1.1.1.71 | MRBBS_0274 | -
(S)-3-Hydroxytetradecanoyl-CoA:NAD+ oxidoreductase | H(+) + NADH(2-) + 3-oxotetradecanoyl-CoA <-> (S)-3-hydroxytetradecanoyl-CoA + NAD(+) | intracellular | 1.1.1.211, 1.1.1.35 | MRBBS_1699 or MRBBS_3168 | -
(S)-3-Hydroxytetradecanoyl-CoA hydro-lyase | H2O + trans-tetradec-2-enoyl-CoA <-> (S)-3-hydroxytetradecanoyl-CoA | intracellular | 4.2.1.17, 4.2.1.74 | MRBBS_1699 or MRBBS_3293 | -
Tetradecanoyl-CoA:(acceptor) 2,3-oxidoreductase | H(+) + myristoyl-CoA(4-) + FAD <-> H(+) + FADH2 + trans-tetradec-2-enoyl-CoA | intracellular | 1.3.3.6, 1.3.8.7, 1.3.8.8, 1.3.8.9, 1.3.99.-, 1.3.99.13, 1.3.99.3 | MRBBS_3603 or MRBBS_3712 | -
Lauroyl-CoA:(acceptor) 2,3-oxidoreductase | H(+) + lauroyl-CoA(4-) + FAD <-> H(+) + FADH2 + trans-dodec-2-enoyl-CoA(4-) | intracellular | 1.3.3.6, 1.3.8.7, 1.3.8.8, 1.3.99.-, 1.3.99.13, 1.3.99.3 | MRBBS_3603 or MRBBS_3712 | -
Decanoyl-CoA:(acceptor) 2,3-oxidoreductase | H(+) + FADH2 + trans-dec-2-enoyl-CoA <-> H(+) + decanoyl-CoA + FAD | intracellular | 1.3.3.6, 1.3.8.7, 1.3.8.8, 1.3.99.-, 1.3.99.13, 1.3.99.3 | MRBBS_3603 or MRBBS_3712 | -
Octanoyl-CoA:oxygen 2-oxidoreductase | H(+) + octanoyl-CoA(4-) + FAD <-> H(+) + FADH2 + trans-oct-2-enoyl-CoA | intracellular | 1.3.3.6, 1.3.8.7, 1.3.8.8, 1.3.99.-, 1.3.99.13, 1.3.99.3 | MRBBS_3603 or MRBBS_3712 | -
Hexanoyl-CoA:(acceptor) 2,3-oxidoreductase | H(+) + FADH2 + trans-hex-2-enoyl-CoA <-> H(+) + hexanoyl-CoA + FAD | intracellular | 1.3.3.6, 1.3.8.1, 1.3.8.7, 1.3.8.8, 1.3.99.-, 1.3.99.13, 1.3.99.2, 1.3.99.3 | MRBBS_3603 or MRBBS_3712 | -
Butanoyl-CoA:oxygen 2-oxidoreductase | H(+) + crotonoyl-CoA(4-) + FADH2 <-> H(+) + butanoyl-CoA + FAD | intracellular | 1.3.3.6, 1.3.8.1, 1.3.8.7, 1.3.99.-, 1.3.99.2, 1.3.99.3 | MRBBS_3603 or MRBBS_3712 | -
butanoyl-CoA:acetyl-CoA C-butanoyltransferase | CoA + 3-oxohexanoyl-CoA <-> acetyl-CoA(4-) + butanoyl-CoA | intracellular | 2.3.1.155, 2.3.1.16, 2.3.1.9 | MRBBS_2574 or MRBBS_3167 or MRBBS_3171 or MRBBS_3216 | -
Acetyl-CoA:acetyl-CoA C-acetyltransferase | CoA + acetoacetyl-CoA(4-) <-> 2 acetyl-CoA(4-) | intracellular | 2.3.1.16, 2.3.1.9 | MRBBS_2574 or MRBBS_3167 or MRBBS_3171 or MRBBS_3216 | -
cis,cis-3,6-Dodecadienoyl-CoA delta3-cis-delta2-trans-isomerase | trans,cis-Lauro-2,6-dienoyl-CoA <-> cis,cis-3,6-Dodecadienoyl-CoA | intracellular | 5.3.3.8 | MRBBS_1699 | -
Glutaryl-CoA:(acceptor) 2,3-oxidoreductase (decarboxylating) | H(+) + CO(2) + crotonoyl-CoA(4-) + FADH2 <-> 2 H(+) + glutaryl-CoA(5-) + FAD | intracellular | 1.3.8.6, 1.3.99.7 | MRBBS_0327 | -
Palmitate:CoA ligase (AMP-forming) | diphosphate(3-) + AMP + palmitoyl-CoA <-> palmitate + CoA + ATP | intracellular | 6.2.1.12, 6.2.1.3 | MRBBS_2155 | -

Subsystem: Fatty acid degradation